XMP biosynthesis via de novo pathway in Enterococcus dispar ATCC 51266

Class: Purine metabolism. Proteins placed by automatic annotation (unreviewed entries).

Sub-pathway: XMP from IMP
Step 1 of 1: IMP dehydrogenase (EC 1.1.1.205). Genes: guaB (OMK_02172, S0KFY6)
  IMP + NAD(+) + H2O = XMP + NADH + H(+) [RHEA:11708]
